A KEGG organism pathway
Organism: Amphritea japonica (Prokaryotes > Bacteria > other Gammaproteobacteria > Amphritea)
Projected from a reference pathway through KEGG orthologs, so not all of it need apply to this organism.

## Reaction sequence 1
1. Benzene => Phenol. Benzene + Oxygen + NADH + H+ <=> Phenol + NAD+ + H2O (R10042, EC 1.14.13.244). Catalysed by phenol/toluene 2-monooxygenase (NADH) P3/A3: dmpN (AMJAP_3008); phenol/toluene 2-monooxygenase (NADH) P1/A1: dmpL (AMJAP_3010); phenol/toluene 2-monooxygenase (NADH) P2/A2: dmpM (AMJAP_3009); phenol/toluene 2-monooxygenase (NADH) P4/A4: dmpO (AMJAP_3007); phenol/toluene 2-monooxygenase (NADH) P5/A5: dmpP (AMJAP_3006); phenol/toluene 2-monooxygenase (NADH) P0/A0: dmpK (AMJAP_3011).
2. Phenol => Catechol. Phenol + Oxygen + NADH + H+ <=> Catechol + NAD+ + H2O (R10043, EC 1.14.13.244). Catalysed by phenol/toluene 2-monooxygenase (NADH) P3/A3: dmpN; phenol/toluene 2-monooxygenase (NADH) P1/A1: dmpL; phenol/toluene 2-monooxygenase (NADH) P2/A2: dmpM; phenol/toluene 2-monooxygenase (NADH) P4/A4: dmpO; phenol/toluene 2-monooxygenase (NADH) P5/A5: dmpP; phenol/toluene 2-monooxygenase (NADH) P0/A0: dmpK.

## Further reactions
  2,5-Dichloro-carboxymethylenebut-2-en-4-olide => 2,5-Dichloro-4-oxohex-2-enedioate. 2,5-Dichloro-carboxymethylenebut-2-en-4-olide + H2O <=> 2,5-Dichloro-4-oxohex-2-enedioate (R06835, EC 3.1.1.45). Catalysed by carboxymethylenebutenolidase: AMJAP_1662.
  Chloroacetic acid => Glycolate. Chloroacetic acid + H2O <=> Glycolate + Hydrochloric acid (R05287, EC 3.8.1.2, 3.8.1.3). Catalysed by 2-haloacid dehalogenase: AMJAP_1008; haloacetate dehalogenase: AMJAP_2522.
  cis-2-Chloro-4-carboxymethylenebut-2-en-1,4-olide => 2-Chloromaleylacetate. cis-2-Chloro-4-carboxymethylenebut-2-en-1,4-olide + H2O <=> 2-Chloromaleylacetate (R05511, EC 3.1.1.45). Catalysed by carboxymethylenebutenolidase: AMJAP_1662.
  trans-4-Carboxymethylenebut-2-en-4-olide => 2-Maleylacetate. trans-4-Carboxymethylenebut-2-en-4-olide + H2O <=> 2-Maleylacetate (R06838, EC 3.1.1.45). Catalysed by carboxymethylenebutenolidase: AMJAP_1662.
  cis-4-Carboxymethylenebut-2-en-4-olide => 2-Maleylacetate. cis-4-Carboxymethylenebut-2-en-4-olide + H2O <=> 2-Maleylacetate (R03893, EC 3.1.1.45). Catalysed by carboxymethylenebutenolidase: AMJAP_1662.
  Protoanemonin => cis-Acetylacrylate. Protoanemonin + H2O <=> cis-Acetylacrylate (R05510, EC 3.1.1.45). Catalysed by carboxymethylenebutenolidase: AMJAP_1662.
  4-Chlorocatechol => 5-Chloro-2-hydroxymuconic semialdehyde. 4-Chlorocatechol + Oxygen <=> 5-Chloro-2-hydroxymuconic semialdehyde (R05406, EC 1.13.11.2). Catalysed by catechol 2,3-dioxygenase: dmpB (AMJAP_3001).
  2,3,5-Trichlorodienelactone => 2,3,5-Trichloromaleylacetate. 2,3,5-Trichlorodienelactone + H2O <=> 2,3,5-Trichloromaleylacetate (R09136, EC 3.1.1.45). Catalysed by carboxymethylenebutenolidase: AMJAP_1662.

This pathway is Chlorocyclohexane and chlorobenzene degradation - Amphritea japonica.
KEGG pathway ajp00361
Class: Metabolism > Xenobiotics biodegradation and metabolism

## Modules complete in this genome
  Benzene degradation, benzene => catechol (M00548)
